One subsystem of EMBL GEMs Streptomyces xiamenensis 318, a genome-scale metabolic model of Streptomyces xiamenensis 318: 51 reactions and 24 genes.
The model file names no subsystems; reactions are grouped by the subsystem or pathway that their identifiers have in BiGG, VMH, KEGG or MetaCyc, so a group may be only a fragment of its pathway.

reaction | equation | compartment | EC | gene rule | PMID
Acyl-CoA dehydrogenase (butanoyl-CoA) | Butanoyl-CoA + FAD <-> Crotonoyl-CoA + FADH2 | cytosol | 1.3.99.3 | SXIM_RS08085 [WP_030725401_1] or SXIM_RS13585 [WP_030732745_1] or SXIM_RS09060 [WP_030735650_1] or WP_046722718.1 or SXIM_RS06755 [WP_053116114_1] | -
3-hydroxyacyl-CoA dehydratase (3-hydroxybutanoyl-CoA) | (S)-3-Hydroxybutanoyl-CoA <-> Crotonoyl-CoA + H2O | cytosol | 4.2.1.55 | SXIM_RS21120 [WP_030733720_1] or SXIM_RS26980 [WP_030738071_1] or SXIM_RS04060 [WP_046722963_1] or SXIM_RS22990 [WP_046725022_1] or SXIM_RS18480 [WP_046725760_1] or WP_078635240.1 | -
Acyl-CoA dehydrogenase (hexanoyl-CoA) | FAD + Hexanoyl-CoA (n-C6:0CoA) <-> FADH2 + Trans-Hex-2-enoyl-CoA | cytosol | 1.3.99.3 | SXIM_RS08085 [WP_030725401_1] or SXIM_RS13585 [WP_030732745_1] or SXIM_RS09060 [WP_030735650_1] or WP_046722718.1 or SXIM_RS06755 [WP_053116114_1] | -
3-hydroxyacyl-CoA dehydratase (3-hydroxyhexanoyl-CoA) | (S)-3-Hydroxyhexanoyl-CoA <-> H2O + Trans-Hex-2-enoyl-CoA | cytosol | 4.2.1.74 | SXIM_RS21120 [WP_030733720_1] or SXIM_RS26980 [WP_030738071_1] or SXIM_RS04060 [WP_046722963_1] or SXIM_RS22990 [WP_046725022_1] or SXIM_RS18480 [WP_046725760_1] or WP_078635240.1 | -
Acyl-CoA dehydrogenase (octanoyl-CoA) | FAD + Octanoyl-CoA (n-C8:0CoA) <-> FADH2 + Trans-Oct-2-enoyl-CoA | cytosol | 1.3.99.3 | SXIM_RS08085 [WP_030725401_1] or SXIM_RS13585 [WP_030732745_1] or SXIM_RS09060 [WP_030735650_1] or SXIM_RS06755 [WP_053116114_1] | -
3-hydroxyacyl-CoA dehydratase (3-hydroxyoctanoyl-CoA) | (S)-3-Hydroxyoctanoyl-CoA <-> H2O + Trans-Oct-2-enoyl-CoA | cytosol | 4.2.1.74 | SXIM_RS21120 [WP_030733720_1] or SXIM_RS26980 [WP_030738071_1] or SXIM_RS04060 [WP_046722963_1] or SXIM_RS22990 [WP_046725022_1] or SXIM_RS18480 [WP_046725760_1] or WP_078635240.1 | -
Acyl-CoA dehydrogenase (dodecanoyl-CoA) | Dodecanoyl-CoA (n-C12:0CoA) + FAD -> Trans-Dodec-2-enoyl-CoA + FADH2 | cytosol | 1.3.99.3 | SXIM_RS08085 [WP_030725401_1] or SXIM_RS13585 [WP_030732745_1] or SXIM_RS09060 [WP_030735650_1] or SXIM_RS06755 [WP_053116114_1] | -
3-hydroxyacyl-CoA dehydratase (3-hydroxydodecanoyl-CoA) | (S)-3-Hydroxydodecanoyl-CoA <-> Trans-Dodec-2-enoyl-CoA + H2O | cytosol | 4.2.1.74 | SXIM_RS21120 [WP_030733720_1] or SXIM_RS26980 [WP_030738071_1] or SXIM_RS04060 [WP_046722963_1] or SXIM_RS22990 [WP_046725022_1] or SXIM_RS18480 [WP_046725760_1] | -
Acyl-CoA dehydrogenase (tetradecanoyl-CoA) | FAD + Tetradecanoyl-CoA (n-C14:0CoA) <-> FADH2 + Trans-Tetradec-2-enoyl-CoA | cytosol | 1.3.99.3 | SXIM_RS08085 [WP_030725401_1] or SXIM_RS13585 [WP_030732745_1] or SXIM_RS09060 [WP_030735650_1] or SXIM_RS06755 [WP_053116114_1] | -
3-cis-2-trans-enoyl-CoA isomerase | Tetradecenoyl-CoA (n-C14:1CoA) <-> Trans-Tetradec-2-enoyl-CoA | cytosol | 5.3.3.8 | SXIM_RS21120 [WP_030733720_1] or SXIM_RS26980 [WP_030738071_1] or SXIM_RS04060 [WP_046722963_1] or SXIM_RS18480 [WP_046725760_1] | -
3-hydroxyacyl-CoA dehydratase (3-hydroxytetradecanoyl-CoA) | (S)-3-Hydroxytetradecanoyl-CoA <-> H2O + Trans-Tetradec-2-enoyl-CoA | cytosol | 4.2.1.74 | SXIM_RS21120 [WP_030733720_1] or SXIM_RS26980 [WP_030738071_1] or SXIM_RS04060 [WP_046722963_1] or SXIM_RS22990 [WP_046725022_1] or SXIM_RS18480 [WP_046725760_1] or WP_078635240.1 | -
Acyl-CoA dehydrogenase (octadecanoyl-CoA) | FAD + Stearoyl-CoA (n-C18:0CoA) <-> FADH2 + Trans-Octadec-2-enoyl-CoA | cytosol | - | SXIM_RS08085 [WP_030725401_1] or SXIM_RS13585 [WP_030732745_1] or SXIM_RS09060 [WP_030735650_1] or SXIM_RS06755 [WP_053116114_1] | -
3-cis-2-trans-enoyl-CoA isomerase | Octadecenoyl-CoA (n-C18:1CoA) <-> Trans-Octadec-2-enoyl-CoA | cytosol | 5.3.3.8 | SXIM_RS21120 [WP_030733720_1] or SXIM_RS26980 [WP_030738071_1] or SXIM_RS04060 [WP_046722963_1] or SXIM_RS18480 [WP_046725760_1] | -
3-hydroxyacyl-CoA dehydratase (3-hydroxyoctadecanoyl-CoA) | (S)-3-Hydroxyoctadecanoyl-CoA <-> H2O + Trans-Octadec-2-enoyl-CoA | cytosol | 4.2.1.134 | SXIM_RS21120 [WP_030733720_1] or SXIM_RS26980 [WP_030738071_1] or SXIM_RS04060 [WP_046722963_1] or SXIM_RS22990 [WP_046725022_1] or SXIM_RS18480 [WP_046725760_1] | -
3-cis-2-trans-enoyl-CoA isomerase | Hexadecenoyl-CoA (n-C16:1CoA) <-> Trans-Hexadec-2-enoyl-CoA | cytosol | 5.3.3.8 | SXIM_RS21120 [WP_030733720_1] or SXIM_RS26980 [WP_030738071_1] or SXIM_RS04060 [WP_046722963_1] or SXIM_RS18480 [WP_046725760_1] | -
Acyl-CoA dehydrogenase (hexadecanoyl-CoA) | FAD + Palmitoyl-CoA (n-C16:0CoA) <-> FADH2 + Trans-Hexadec-2-enoyl-CoA | cytosol | 1.3.99.3 | SXIM_RS08085 [WP_030725401_1] or SXIM_RS13585 [WP_030732745_1] or SXIM_RS09060 [WP_030735650_1] or SXIM_RS06755 [WP_053116114_1] | -
3-hydroxyacyl-CoA dehydratase (3-hydroxyhexadecanoyl-CoA) | (S)-3-Hydroxyhexadecanoyl-CoA <-> H2O + Trans-Hexadec-2-enoyl-CoA | cytosol | 4.2.1.74 | SXIM_RS21120 [WP_030733720_1] or SXIM_RS26980 [WP_030738071_1] or SXIM_RS04060 [WP_046722963_1] or SXIM_RS22990 [WP_046725022_1] or SXIM_RS18480 [WP_046725760_1] or WP_078635240.1 | -
Acetyl-CoA C-acetyltransferase | 2 Acetyl-CoA <-> Acetoacetyl-CoA + CoA | cytosol | 2.3.1.9 | SXIM_RS09200 [WP_030735729_1] or SXIM_RS22995 [WP_046725023_1] or WP_046725816.1 | -
3-hydroxyacyl-CoA dehydrogenase (acetoacetyl-CoA) | Acetoacetyl-CoA + H+ + NADH <-> (S)-3-Hydroxybutanoyl-CoA + NAD+ | cytosol | 1.1.1.35 | SXIM_RS20645 [WP_030733619_1] or SXIM_RS22990 [WP_046725022_1] | -
3-hydroxyacyl-CoA dehydrogenase (acetoacetyl-CoA) | (S)-3-Hydroxybutanoyl-CoA + NAD+ -> Acetoacetyl-CoA + H+ + NADH | cytosol | 1.1.1.35 | SXIM_RS22990 [WP_046725022_1] | -
3-ketoacyl-CoA thiolase | Acetoacetyl-CoA + CoA -> 2 Acetyl-CoA | cytosol | 2.3.1.9 | SXIM_RS09200 [WP_030735729_1] or SXIM_RS22995 [WP_046725023_1] | -
Acetyl-CoA C-acyltransferase (butanoyl-CoA) (r) | Acetyl-CoA + Butanoyl-CoA <-> 3-Oxohexanoyl-CoA + CoA | cytosol | 2.3.1.9 | SXIM_RS09200 [WP_030735729_1] or SXIM_RS22995 [WP_046725023_1] | -
3-hydroxyacyl-CoA dehydrogenase (3-oxohexanoyl-CoA) | 3-Oxohexanoyl-CoA + H+ + NADH <-> (S)-3-Hydroxyhexanoyl-CoA + NAD+ | cytosol | 1.1.1.35 | SXIM_RS20645 [WP_030733619_1] or SXIM_RS22990 [WP_046725022_1] | -
3-hydroxyacyl-CoA dehydrogenase (3-oxohexanoyl-CoA) | (S)-3-Hydroxyhexanoyl-CoA + NAD+ -> 3-Oxohexanoyl-CoA + H+ + NADH | cytosol | 1.1.1.35 | SXIM_RS22990 [WP_046725022_1] | -
Acetyl-CoA C-acyltransferase (hexanoyl-CoA) (r) | Acetyl-CoA + Hexanoyl-CoA (n-C6:0CoA) <-> 3-Oxooctanoyl-CoA + CoA | cytosol | 2.3.1.9 | SXIM_RS09200 [WP_030735729_1] or SXIM_RS22995 [WP_046725023_1] | -
3-hydroxyacyl-CoA dehydrogenase (3-oxooctanoyl-CoA) | 3-Oxooctanoyl-CoA + H+ + NADH <-> (S)-3-Hydroxyoctanoyl-CoA + NAD+ | cytosol | 1.1.1.35 | SXIM_RS20645 [WP_030733619_1] or SXIM_RS22990 [WP_046725022_1] | -
3-hydroxyacyl-CoA dehydrogenase (3-oxooctanoyl-CoA) | (S)-3-Hydroxyoctanoyl-CoA + NAD+ -> 3-Oxooctanoyl-CoA + H+ + NADH | cytosol | 1.1.1.35 | SXIM_RS22990 [WP_046725022_1] | -
Acetyl-CoA C-acyltransferase (octanoyl-CoA) (r) | Acetyl-CoA + Octanoyl-CoA (n-C8:0CoA) <-> 3-Oxodecanoyl-CoA + CoA | cytosol | 2.3.1.9 | SXIM_RS09200 [WP_030735729_1] or SXIM_RS22995 [WP_046725023_1] | -
3-hydroxyacyl-CoA dehydrogenase (3-oxodecanoyl-CoA) | 3-Oxodecanoyl-CoA + H+ + NADH <-> (S)-3-Hydroxydecanoyl-CoA + NAD+ | cytosol | 1.1.1.35 | SXIM_RS20645 [WP_030733619_1] or SXIM_RS22990 [WP_046725022_1] | -
3-hydroxyacyl-CoA dehydratase (3-hydroxydecanoyl-CoA) | (S)-3-Hydroxydecanoyl-CoA <-> Trans-Dec-2-enoyl-CoA + H2O | cytosol | 4.2.1.74 | SXIM_RS21120 [WP_030733720_1] or SXIM_RS26980 [WP_030738071_1] or SXIM_RS04060 [WP_046722963_1] or SXIM_RS22990 [WP_046725022_1] or SXIM_RS18480 [WP_046725760_1] or WP_078635240.1 | -
Acyl-CoA dehydrogenase (decanoyl-CoA) | Decanoyl-CoA (n-C10:0CoA) + FAD <-> Trans-Dec-2-enoyl-CoA + FADH2 | cytosol | 1.3.99.3 | SXIM_RS08085 [WP_030725401_1] or SXIM_RS13585 [WP_030732745_1] or SXIM_RS09060 [WP_030735650_1] or SXIM_RS06755 [WP_053116114_1] | -
3-hydroxyacyl-CoA dehydrogenase (3-oxodecanoyl-CoA) | (S)-3-Hydroxydecanoyl-CoA + NAD+ -> 3-Oxodecanoyl-CoA + H+ + NADH | cytosol | 1.1.1.35 | SXIM_RS22990 [WP_046725022_1] | -
Acetyl-CoA C-acyltransferase (dodecanoyl-CoA) (r) | Acetyl-CoA + Dodecanoyl-CoA (n-C12:0CoA) <-> 3-Oxotetradecanoyl-CoA + CoA | cytosol | 2.3.1.9 | SXIM_RS09200 [WP_030735729_1] or SXIM_RS22995 [WP_046725023_1] | -
3-hydroxyacyl-CoA dehydrogenase (3-oxotetradecanoyl-CoA) | 3-Oxotetradecanoyl-CoA + H+ + NADH <-> (S)-3-Hydroxytetradecanoyl-CoA + NAD+ | cytosol | 1.1.1.35 | SXIM_RS20645 [WP_030733619_1] or SXIM_RS22990 [WP_046725022_1] | -
3-hydroxyacyl-CoA dehydrogenase (3-oxotetradecanoyl-CoA) | (S)-3-Hydroxytetradecanoyl-CoA + NAD+ -> 3-Oxotetradecanoyl-CoA + H+ + NADH | cytosol | 1.1.1.35 | SXIM_RS22990 [WP_046725022_1] | -
Acetyl-CoA C-acyltransferase (tetradecanoyl-CoA) (r) | Acetyl-CoA + Tetradecanoyl-CoA (n-C14:0CoA) <-> 3-Oxohexadecanoyl-CoA + CoA | cytosol | 2.3.1.9 | SXIM_RS09200 [WP_030735729_1] or SXIM_RS22995 [WP_046725023_1] | -
3-hydroxyacyl-CoA dehydrogenase (3-oxohexadecanoyl-CoA) | 3-Oxohexadecanoyl-CoA + H+ + NADH <-> (S)-3-Hydroxyhexadecanoyl-CoA + NAD+ | cytosol | 1.1.1.35 | SXIM_RS20645 [WP_030733619_1] or SXIM_RS22990 [WP_046725022_1] | -
3-hydroxyacyl-CoA dehydrogenase (3-oxohexadecanoyl-CoA) | (S)-3-Hydroxyhexadecanoyl-CoA + NAD+ -> 3-Oxohexadecanoyl-CoA + H+ + NADH | cytosol | 1.1.1.35 | SXIM_RS22990 [WP_046725022_1] | -
Acetyl-CoA acyltransferase (hexadecanoyl-CoA), (r) | 3-Oxooctadecanoyl-CoA + CoA <-> Acetyl-CoA + Palmitoyl-CoA (n-C16:0CoA) | cytosol | - | SXIM_RS09200 [WP_030735729_1] or SXIM_RS22995 [WP_046725023_1] | -
Acetyl-CoA carboxylase | Acetyl-CoA + ATP + Bicarbonate -> ADP + H+ + Malonyl-CoA + Phosphate | cytosol | 6.4.1.2 | SXIM_RS17510 [WP_030728592_1] and SXIM_RS09775 [WP_046723662_1] | -
Malonyl-CoA-ACP transacylase | Acyl carrier protein + Malonyl-CoA <-> CoA + Malonyl-[acyl-carrier protein] | cytosol | 2.3.1.86 | SXIM_RS06435 [WP_030726302_1] | -
Beta-ketoacyl-ACP synthase | Acetyl-ACP + H+ + Malonyl-[acyl-carrier protein] -> Acyl carrier protein + Acetoacetyl-ACP + CO2 | cytosol | 2.3.1.86 | SXIM_RS06450 [WP_030726297_1] or SXIM_RS13980 [WP_030732942_1] or SXIM_RS08135 [WP_046723451_1] or fabF [WP_046724382_1] | -
Acetyl-CoA ACP transacylase | Acyl carrier protein + Acetyl-CoA <-> Acetyl-ACP + CoA | cytosol | 2.3.1.86 | SXIM_RS06450 [WP_030726297_1] or SXIM_RS13980 [WP_030732942_1] or SXIM_RS08135 [WP_046723451_1] or fabF [WP_046724382_1] or (SXIM_RS06445 [WP_030726299_1] and SXIM_RS08135 [WP_046723451_1]) | -
Beta-ketoacyl-ACP synthase (2) | Acetyl-CoA + H+ + Malonyl-[acyl-carrier protein] -> Acetoacetyl-ACP + CO2 + CoA | cytosol | 2.3.1.180 | SXIM_RS13980 [WP_030732942_1] or SXIM_RS08135 [WP_046723451_1] or fabF [WP_046724382_1] | -
3-hydroxy-myristoyl-ACP synthesis | Dodecanoyl-ACP (n-C12:0ACP) + 2 H+ + Malonyl-[acyl-carrier protein] + NADPH -> (R)-3-Hydroxytetradecanoyl-[acyl-carrier protein] + Acyl carrier protein + CO2 + NADP+ | cytosol | - | fabG [WP_043177904_1] and fabF [WP_046724382_1] | -
Malonyl-ACP decarboxylase | H+ + Malonyl-[acyl-carrier protein] -> Acetyl-ACP + CO2 | cytosol | 4.1.1.87 | SXIM_RS13980 [WP_030732942_1] or fabF [WP_046724382_1] | -
Acetyl-CoA C-acyltransferase (decanoyl-CoA) (r) | 3-Oxododecanoyl-CoA + CoA -> Acetyl-CoA + Decanoyl-CoA (n-C10:0CoA) | cytosol | 2.3.1.9 | SXIM_RS09200 [WP_030735729_1] or SXIM_RS22995 [WP_046725023_1] | -
3-hydroxyacyl-CoA dehydrogenase (3-oxododecanoyl-CoA) | 3-Oxododecanoyl-CoA + H+ + NADH <-> (S)-3-Hydroxydodecanoyl-CoA + NAD+ | cytosol | 1.1.1.35 | SXIM_RS20645 [WP_030733619_1] or SXIM_RS22990 [WP_046725022_1] | -
3-hydroxyacyl-CoA dehydrogenase (3-oxododecanoyl-CoA) | (S)-3-Hydroxydodecanoyl-CoA + NAD+ -> 3-Oxododecanoyl-CoA + H+ + NADH | cytosol | 1.1.1.35 | SXIM_RS22990 [WP_046725022_1] | -
3-hydroxyacyl-CoA dehydrogenase (3-oxooctadecanoyl-CoA), peroxisomal | 3-Oxooctadecanoyl-CoA + H+ + NADH <-> (S)-3-Hydroxyoctadecanoyl-CoA + NAD+ | cytosol | 1.1.1.35 | SXIM_RS20645 [WP_030733619_1] or SXIM_RS22990 [WP_046725022_1] | -
3-hydroxyacyl-CoA dehydrogenase (3-oxooctadecanoyl-CoA) | (S)-3-Hydroxyoctadecanoyl-CoA + NAD+ -> 3-Oxooctadecanoyl-CoA + H+ + NADH | cytosol | 1.1.1.35 | SXIM_RS22990 [WP_046725022_1] | -

Genes: SXIM_RS09200, SXIM_RS22995, WP_046725816.1, SXIM_RS17510, SXIM_RS09775, SXIM_RS08085, SXIM_RS13585, SXIM_RS09060, WP_046722718.1, SXIM_RS06755, SXIM_RS06450, SXIM_RS13980, SXIM_RS08135, fabF, SXIM_RS06445, SXIM_RS21120, SXIM_RS26980, SXIM_RS04060, SXIM_RS18480, SXIM_RS22990, WP_078635240.1, SXIM_RS20645, fabG, SXIM_RS06435

Subsystem: Membrane Lipid Metabolism